Organism: Sphaerotilus montanus. Proteins placed by automatic annotation (unreviewed entries).

Sub-pathway: CMP-3-deoxy-D-manno-octulosonate from 3-deoxy-D-manno-octulosonate and CTP
Step 1 of 1: 3-deoxy-manno-octulosonate cytidylyltransferase (EC 2.7.7.38). Genes: kdsB (BDD16_000232, A0A7Y9QUP3)
  3-deoxy-alpha-D-manno-oct-2-ulosonate + CTP = CMP-3-deoxy-beta-D-manno-octulosonate + diphosphate [RHEA:23448]

Pathway: CMP-3-deoxy-D-manno-octulosonate biosynthesis (nucleotide-sugar biosynthesis) in Sphaerotilus montanus.
